Glycolysis / Gluconeogenesis in Saccharomyces cerevisiae S288C
Subsystem of iTO977_v1.00_raven (YeastsModels), a genome-scale metabolic model of Saccharomyces cerevisiae S288C. It holds 22 reactions.

- ATP + alpha-D-glucose → ADP + alpha-D-glucose 6-phosphate in the cytoplasm. Glucokinase GLK1 (EC 2.7.1.2), no gene assigned.
- alpha-D-glucose 6-phosphate ⇌ beta-D-fructofuranose 6-phosphate in the cytoplasm. Glucose-6-phosphate isomerase (EC 5.3.1.9), no gene assigned.
- ATP + beta-D-fructofuranose 6-phosphate → ADP + beta-D-fructofuranose 1,6-bisphosphate in the cytoplasm. Phosphofructokinase 1 (EC 2.7.1.11), no gene assigned.
- beta-D-fructofuranose 1,6-bisphosphate ⇌ D-glyceraldehyde 3-phosphate + glycerone phosphate in the cytoplasm. Fructose-bisphosphate aldolase (EC 4.1.2.13), no gene assigned.
- D-glyceraldehyde 3-phosphate + NAD(+) + phosphate ⇌ 3-phospho-D-glyceroyl phosphate + NADH in the cytoplasm. Glyceraldehyde-3-phosphate dehydrogenase 1 (EC 1.2.1.12), no gene assigned.
- 3-phospho-D-glyceroyl phosphate ⇌ 2,3-bisphospho-D-glycerate in the cytoplasm. Phosphoglycerate mutase 1 (EC 5.4.2.1), no gene assigned.
- 3-phospho-D-glyceroyl phosphate + ADP ⇌ 3-phospho-D-glycerate + ATP in the cytoplasm. Phosphoglycerate kinase (EC 2.7.2.3), no gene assigned.
- 3-phospho-D-glycerate ⇌ 2-phospho-D-glycerate in the cytoplasm. Phosphoglycerate mutase 1 (EC 5.4.2.1), no gene assigned.
- 2-phospho-D-glycerate ⇌ phosphoenolpyruvate in the cytoplasm. Enolase 1 (EC 4.2.1.11), no gene assigned.
- ADP + phosphoenolpyruvate ⇌ ATP + pyruvate in the cytoplasm. Pyruvate kinase 1 (EC 2.7.1.40), no gene assigned.
- glycerone phosphate ⇌ D-glyceraldehyde 3-phosphate in the cytoplasm. Triosephosphate isomerase (EC 5.3.1.1), no gene assigned.
- beta-D-glucose 6-phosphate ⇌ beta-D-fructofuranose 6-phosphate in the cytoplasm. Glucose-6-phosphate isomerase (EC 5.3.1.9), no gene assigned.
- alpha-D-glucose 6-phosphate ⇌ beta-D-glucose 6-phosphate in the cytoplasm. Glucose-6-phosphate isomerase (EC 5.3.1.9), no gene assigned.
- ATP + alpha-D-mannose → ADP + D-mannose 6-phosphate in the cytoplasm. Glucokinase GLK1 (EC 2.7.1.2), no gene assigned.
- ATP + beta-D-glucose → ADP + beta-D-glucose 6-phosphate in the cytoplasm. Glucokinase GLK1 (EC 2.7.1.2), no gene assigned.
- ATP + beta-D-glucose → ADP + alpha-D-glucose 6-phosphate in the cytoplasm. Hexokinase-1 (EC 2.7.1.1), no gene assigned.
- ATP + D-fructose → ADP + beta-D-fructofuranose 6-phosphate in the cytoplasm. Hexokinase-1 (EC 2.7.1.1), no gene assigned.
- lipoamide + pyruvate → CO2 + S-acetyldihydrolipoamide in the mitochondrion. Pyruvate dehydrogenase E1 component subunit alpha, mitochondrial (EC 1.2.4.1), no gene assigned.
- S-acetyldihydrolipoamide + CoA → acetyl-CoA + dihydrolipoamide in the mitochondrion. Dihydrolipoyllysine-residue acetyltransferase component of pyruvate dehydrogenase complex, mitochondrial (EC 2.3.1.12), no gene assigned.
- NAD(+) + CoA + pyruvate → CO2 + NADH + acetyl-CoA in the mitochondrion. pyruvate dehydrogenase, no gene assigned.
- ATP + D-tagatofuranose 6-phosphate → ADP + D-tagatofuranose 1,6-bisphosphate in the cytoplasm. Phosphofructokinase 1 (EC 2.7.1.11), no gene assigned.
- ATP + sedoheptulose 7-phosphate → ADP + sedoheptulose 1,7-bisphosphate in the cytoplasm. Phosphofructokinase 1 (EC 2.7.1.11), no gene assigned.